Organism: Spirosoma terrae. Proteins placed by automatic annotation (unreviewed entries).

Sub-pathway: (S)-dihydroorotate from bicarbonate
Step 1 of 3: carbamoyl-phosphate synthase (glutamine-hydrolyzing) (EC 6.3.5.5); glutaminase (EC 3.5.1.2). Genes: carA (GK108_01080, A0A6L9KYW7)
  hydrogencarbonate + L-glutamine + 2 ATP + H2O = carbamoyl phosphate + L-glutamate + 2 ADP + phosphate + 2 H(+) [RHEA:18633]
  L-glutamine + H2O = L-glutamate + NH4(+) [RHEA:15889]
Step 2 of 3: aspartate carbamoyltransferase (EC 2.1.3.2). Genes: pyrB (GK108_23300, A0A6L9LFC1)
  carbamoyl phosphate + L-aspartate = N-carbamoyl-L-aspartate + phosphate + H(+) [RHEA:20013]

Sub-pathway: orotate from (S)-dihydroorotate (quinone route)
Step 1 of 1: dihydroorotate dehydrogenase (quinone) (EC 1.3.5.2). Genes: pyrD (GK108_26685, A0A6L9LDK6)
  (S)-dihydroorotate + a quinone = orotate + a quinol [RHEA:30187]

Sub-pathway: UMP from orotate
Step 1 of 2: orotate phosphoribosyltransferase (EC 2.4.2.10). Genes: pyrE (GK108_17155, A0A6L9LCR2)
  orotidine 5'-phosphate + diphosphate = orotate + 5-phospho-alpha-D-ribose 1-diphosphate [RHEA:10380]
Step 2 of 2: orotidine-5'-phosphate decarboxylase (EC 4.1.1.23). Genes: pyrF (GK108_07680, A0A6L9LD48)
  orotidine 5'-phosphate + H(+) = UMP + CO2 [RHEA:11596]

Pathway: UMP biosynthesis via de novo pathway (pyrimidine metabolism) in Spirosoma terrae.
